Pathway: Homologous recombination - Lacticaseibacillus styriensis
KEGG pathway lsb03440
Organism: Lacticaseibacillus styriensis (Prokaryotes > Bacteria > Bacilli > Lacticaseibacillus)
The steps and any description are KEGG's general ones. This genome's genes are matched to them by orthology.
Only part of this genome's gene assignments is listed here.
Class: Genetic Information Processing > Replication and repair

Genes
  dnaB (LACSTY_000114): replicative DNA helicase [K02314; EC 5.6.2.3]
  dnaG (LACSTY_001476): DNA primase [K02316; EC 2.7.7.101]
  polA (LACSTY_001669): DNA polymerase I [K02335; EC 2.7.7.7]
  dnaE (LACSTY_001345): DNA polymerase III subunit alpha [K02337; EC 2.7.7.7]
  dnaN (LACSTY_000002): DNA polymerase III subunit beta [K02338; EC 2.7.7.7]
  holA (LACSTY_001311): DNA polymerase III subunit delta [K02340; EC 2.7.7.7]
  holB (LACSTY_002144): DNA polymerase III subunit delta' [K02341; EC 2.7.7.7]
  LACSTY_000944: 3'-5' exonuclease [K02342; EC 2.7.7.7]
  dnaX (LACSTY_002150): DNA polymerase III subunit gamma/tau [K02343; EC 2.7.7.7]
  ruvA (LACSTY_000661): Holliday junction branch migration protein RuvA [K03550]
  ruvB (LACSTY_000662): holliday junction DNA helicase RuvB [K03551; EC 5.6.2.4]
  recA (LACSTY_000877): recombination protein RecA [K03553]
  recA (LACSTY_002571): recombination protein RecA [K03553]
  recX (LACSTY_001736): regulatory protein [K03565]
  recO (LACSTY_001480): DNA repair protein RecO (recombination protein O) [K03584]
  recF (LACSTY_000004): DNA replication and repair protein RecF [K03629]
  recN (LACSTY_001590): DNA repair protein RecN (Recombination protein N) [K03631]
  recG (LACSTY_001573): ATP-dependent DNA helicase RecG [K03655; EC 5.6.2.4]
  pcrA (LACSTY_000995): ATP-dependent DNA helicase UvrD/PcrA/SRS2 [K03657; EC 5.6.2.4]
  helD (LACSTY_001878): ATP-dependent DNA helicase UvrD/PcrA/SRS2 [K03657; EC 5.6.2.4]
  recU (LACSTY_001454): recombination protein U [K03700]
  priA (LACSTY_001584): primosomal protein N' (replication factor Y) (superfamily II helicase) [K04066; EC 5.6.2.4]
  recJ (LACSTY_001516): single-stranded-DNA-specific exonuclease [K07462; EC 3.1.-.-]
  dnaI (LACSTY_001664): primosomal protein DnaI [K11144]
  addA (LACSTY_001463): ATP-dependent helicase/nuclease subunit A [K16898; EC 5.6.2.4, 3.1.-.-]
  LACSTY_001464: PD-(D/E)XK nuclease family protein [K16899; EC 5.6.2.4, 3.1.-.-]
